OBART06G04330 targets
Oryza barthii, PlantRegMap

Method: promoter scan with the factor's binding motif, no further support

Genes with the motif in their promoter (869):
CYN, EFTS, EPlOBAG00000000095, EPlOBAG00000000362, EPlOBAG00000000649, EPlOBAG00000001040, EPlOBAG00000001288, EPlOBAG00000001424, EPlOBAG00000001580, EPlOBAG00000001724, EPlOBAG00000001914, EPlOBAG00000001915, EPlOBAG00000001916, EPlOBAG00000002298, EPlOBAG00000002445, EPlOBAG00000002609, EPlOBAG00000002721, LSM5, MLO, OBART01G00020, OBART01G00220, OBART01G00380, OBART01G00430, OBART01G00970, OBART01G00980,
OBART01G01160, OBART01G01190, OBART01G01370, OBART01G01390, OBART01G02070, OBART01G02850, OBART01G02860, OBART01G02990, OBART01G03880, OBART01G04970, OBART01G05410, OBART01G05750, OBART01G06250, OBART01G06990, OBART01G07000, OBART01G07130, OBART01G07140, OBART01G07480, OBART01G08150, OBART01G08560, OBART01G09030, OBART01G09170, OBART01G09180, OBART01G09790, OBART01G10240,
OBART01G10250, OBART01G10420, OBART01G11010, OBART01G11450, OBART01G11650, OBART01G11680, OBART01G12020, OBART01G12740, OBART01G13310, OBART01G14860, OBART01G15740, OBART01G16250, OBART01G17190, OBART01G17200, OBART01G18030, OBART01G18320, OBART01G18530, OBART01G18560, OBART01G18750, OBART01G19830, OBART01G19840, OBART01G19930, OBART01G20380, OBART01G20470, OBART01G20590,
OBART01G22790, OBART01G23400, OBART01G24160, OBART01G24580, OBART01G24610, OBART01G25040, OBART01G26000, OBART01G26060, OBART01G26190, OBART01G26840, OBART01G26880, OBART01G27440, OBART01G28400, OBART01G28650, OBART01G28800, OBART01G28810, OBART01G29640, OBART01G29860, OBART01G29870, OBART01G30000, OBART01G30080, OBART01G30320, OBART01G31180, OBART01G32260, OBART01G32280,
OBART01G32290, OBART01G33760, OBART01G34360, OBART01G34530, OBART01G34540, OBART01G35190, OBART01G35850, OBART01G36120, OBART01G36360, OBART01G36940, OBART01G37640, OBART01G37700, OBART01G38470, OBART01G38730, OBART01G39410, OBART01G39450, OBART01G39490, OBART01G39590, OBART01G39770, OBART01G40100, OBART01G40110, OBART01G40830, OBART01G41290, OBART01G41380, OBART01G41800,
OBART01G42110, OBART01G42120, OBART01G42210, OBART01G42260, OBART01G42360, OBART01G42740, OBART01G43030, OBART01G43070, OBART01G43380, OBART01G43490, OBART01G43590, OBART01G44880, OBART01G44960, OBART01G45040, OBART01G45480, OBART02G00340, OBART02G00730, OBART02G01130, OBART02G01450, OBART02G01700, OBART02G02030, OBART02G02200, OBART02G02430, OBART02G02440, OBART02G02860,
OBART02G02870, OBART02G02990, OBART02G03290, OBART02G03330, OBART02G03350, OBART02G04430, OBART02G05900, OBART02G06510, OBART02G07020, OBART02G07340, OBART02G07470, OBART02G07490, OBART02G07880, OBART02G08740, OBART02G09040, OBART02G09070, OBART02G09620, OBART02G09740, OBART02G09900, OBART02G09910, OBART02G10470, OBART02G10490, OBART02G10590, OBART02G10760, OBART02G10900,
OBART02G11470, OBART02G11490, OBART02G11520, OBART02G12070, OBART02G12180, OBART02G12550, OBART02G13230, OBART02G13240, OBART02G13510, OBART02G14330, OBART02G16350, OBART02G16510, OBART02G16570, OBART02G16940, OBART02G17170, OBART02G17750, OBART02G18640, OBART02G19850, OBART02G20100, OBART02G20390, OBART02G20550, OBART02G20700, OBART02G21380, OBART02G21520, OBART02G22020,
OBART02G22560, OBART02G22900, OBART02G23360, OBART02G24230, OBART02G24370, OBART02G24640, OBART02G24650, OBART02G24900, OBART02G24950, OBART02G26980, OBART02G27000, OBART02G27210, OBART02G27240, OBART02G27250, OBART02G27780, OBART02G28420, OBART02G28560, OBART02G28680, OBART02G29310, OBART02G30390, OBART02G30570, OBART02G30580, OBART02G31320, OBART02G32000, OBART02G32210,
OBART02G33350, OBART02G33510, OBART02G34180, OBART02G34620, OBART02G35520, OBART02G35530, OBART02G36120, OBART02G36250, OBART02G37180, OBART02G37660, OBART02G38110, OBART03G00010, OBART03G00670, OBART03G00680, OBART03G01160, OBART03G01310, OBART03G01640, OBART03G02410, OBART03G02470, OBART03G02500, OBART03G02560, OBART03G04800, OBART03G05030, OBART03G05380, OBART03G05520,
OBART03G05610, OBART03G05880, OBART03G06300, OBART03G06310, OBART03G06700, OBART03G06810, OBART03G07030, OBART03G07040, OBART03G07850, OBART03G08710, OBART03G09400, OBART03G10610, OBART03G11080, OBART03G12350, OBART03G12730, OBART03G12870, OBART03G13030, OBART03G13810, OBART03G13900, OBART03G14100, OBART03G14370, OBART03G14380, OBART03G14590, OBART03G14600, OBART03G14680,
OBART03G14870, OBART03G14880, OBART03G15000, OBART03G15090, OBART03G15790, OBART03G16660, OBART03G16780, OBART03G16860, OBART03G16910, OBART03G17110, OBART03G17730, OBART03G19370, OBART03G20070, OBART03G20110, OBART03G20220, OBART03G20550, OBART03G20630, OBART03G21170, OBART03G21300, OBART03G21490, OBART03G21590, OBART03G21600, OBART03G22190, OBART03G22610, OBART03G22650,
OBART03G22760, OBART03G22990, OBART03G23560, OBART03G24260, OBART03G24650, OBART03G24680, OBART03G24690, OBART03G24720, OBART03G25140, OBART03G25640, OBART03G26220, OBART03G26320, OBART03G26550, OBART03G26800, OBART03G27450, OBART03G27470, OBART03G28120, OBART03G28980, OBART03G28990, OBART03G29200, OBART03G29440, OBART03G29750, OBART03G30220, OBART03G30290, OBART03G31210,
OBART03G31360, OBART03G31540, OBART03G31640, OBART03G31650, OBART03G31810, OBART03G32620, OBART03G32950, OBART03G33610, OBART03G34080, OBART03G34450, OBART03G34830, OBART03G34850, OBART03G35320, OBART03G35570, OBART03G35800, OBART03G35830, OBART03G36310, OBART03G36400, OBART03G37000, OBART03G37030, OBART03G37040, OBART03G37050, OBART03G37360, OBART03G37380, OBART03G37490,
OBART03G38150, OBART03G38210, OBART03G38840, OBART03G38930, OBART03G39740, OBART03G39770, OBART03G39810, OBART03G40370, OBART03G40730, OBART04G00200, OBART04G01090, OBART04G01560, OBART04G01860, OBART04G02450, OBART04G02600, OBART04G02980, OBART04G03240, OBART04G03770, OBART04G04560, OBART04G04570, OBART04G05170, OBART04G06560, OBART04G06680, OBART04G07000, OBART04G07150,
OBART04G08050, OBART04G08200, OBART04G08260, OBART04G08470, OBART04G09820, OBART04G09950, OBART04G10420, OBART04G10550, OBART04G10620, OBART04G10750, OBART04G11320, OBART04G11490, OBART04G12220, OBART04G12820, OBART04G13010, OBART04G13140, OBART04G13230, OBART04G14300, OBART04G14820, OBART04G15510, OBART04G15750, OBART04G15840, OBART04G16170, OBART04G16200, OBART04G16490,
OBART04G16500, OBART04G17300, OBART04G18540, OBART04G18840, OBART04G18880, OBART04G19090, OBART04G19110, OBART04G19550, OBART04G19670, OBART04G19820, OBART04G19990, OBART04G20620, OBART04G21230, OBART04G21960, OBART04G22340, OBART04G23380, OBART04G25800, OBART04G26070, OBART04G26270, OBART04G26510, OBART04G26580, OBART04G26920, OBART04G27330, OBART04G27350, OBART04G27540,
OBART04G27590, OBART04G27980, OBART04G28780, OBART04G30590, OBART05G00650, OBART05G01130, OBART05G01790, OBART05G02620, OBART05G03260, OBART05G03860, OBART05G03980, OBART05G04440, OBART05G04460, OBART05G04520, OBART05G04640, OBART05G04790, OBART05G04990, OBART05G05260, OBART05G05800, OBART05G06180, OBART05G06260, OBART05G06330, OBART05G06510, OBART05G06650, OBART05G07550,
OBART05G09100, OBART05G09710, OBART05G09770, OBART05G10200, OBART05G10360, OBART05G10730, OBART05G10740, OBART05G11060, OBART05G11200, OBART05G11470, OBART05G11480, OBART05G12570, OBART05G13120, OBART05G13340, OBART05G13630, OBART05G13770, OBART05G13960, OBART05G14190, OBART05G14620, OBART05G14700, OBART05G14850, OBART05G15400, OBART05G15790, OBART05G16350, OBART05G17050,
OBART05G17160, OBART05G17590, OBART05G18770, OBART05G18890, OBART05G19400, OBART05G19520, OBART05G19690, OBART05G19950, OBART05G20480, OBART05G20500, OBART05G20570, OBART05G21180, OBART05G22010, OBART05G22420, OBART05G22590, OBART05G22690, OBART05G22700, OBART05G22940, OBART05G23990, OBART05G24410, OBART05G24440, OBART05G24480, OBART05G24770, OBART05G25100, OBART05G25930,
OBART05G26100, OBART05G26170, OBART05G26510, OBART05G26720, OBART05G27330, OBART05G27520, OBART05G27830, OBART05G28140, OBART06G00090, OBART06G00300, OBART06G02020, OBART06G02250, OBART06G02700, OBART06G04420, OBART06G04580, OBART06G05870, OBART06G06010, OBART06G06310, OBART06G07060, OBART06G07090, OBART06G07240, OBART06G07620, OBART06G08460, OBART06G09300, OBART06G09850,
OBART06G09950, OBART06G09980, OBART06G11260, OBART06G12280, OBART06G13330, OBART06G14010, OBART06G14230, OBART06G14350, OBART06G15310, OBART06G15930, OBART06G16510, OBART06G17670, OBART06G18000, OBART06G18130, OBART06G18300, OBART06G18970, OBART06G19320, OBART06G19610, OBART06G20170, OBART06G21050, OBART06G21550, OBART06G21740, OBART06G21830, OBART06G21980, OBART06G22770,
OBART06G23200, OBART06G23310, OBART06G23460, OBART06G24130, OBART06G24250, OBART06G24640, OBART06G24680, OBART06G25950, OBART06G26000, OBART06G27140, OBART06G28300, OBART06G28340, OBART07G00030, OBART07G00660, OBART07G01100, OBART07G01270, OBART07G01710, OBART07G01810, OBART07G01980, OBART07G02240, OBART07G03050, OBART07G03490, OBART07G03580, OBART07G04130, OBART07G04140,
OBART07G04440, OBART07G04500, OBART07G04630, OBART07G04970, OBART07G05080, OBART07G05480, OBART07G05630, OBART07G06620, OBART07G06630, OBART07G06730, OBART07G06840, OBART07G06950, OBART07G07070, OBART07G07800, OBART07G07880, OBART07G08190, OBART07G08450, OBART07G10260, OBART07G10320, OBART07G11230, OBART07G11310, OBART07G11910, OBART07G12130, OBART07G12960, OBART07G13090,
OBART07G13250, OBART07G13980, OBART07G14210, OBART07G14300, OBART07G14320, OBART07G14370, OBART07G15460, OBART07G15580, OBART07G15780, OBART07G15800, OBART07G16390, OBART07G16480, OBART07G17440, OBART07G17630, OBART07G17950, OBART07G18230, OBART07G18320, OBART07G18630, OBART07G20140, OBART07G20250, OBART07G20300, OBART07G20530, OBART07G20620, OBART07G20980, OBART07G21060,
OBART07G21400, OBART07G21550, OBART07G21720, OBART07G22470, OBART07G22750, OBART07G22910, OBART07G25140, OBART07G25340, OBART07G25930, OBART07G26590, OBART07G26680, OBART07G26700, OBART07G27070, OBART07G27140, OBART07G27430, OBART07G27450, OBART08G00850, OBART08G00970, OBART08G01250, OBART08G01630, OBART08G02240, OBART08G02630, OBART08G03330, OBART08G03470, OBART08G05060,
OBART08G05870, OBART08G06440, OBART08G06610, OBART08G07210, OBART08G10630, OBART08G10970, OBART08G11330, OBART08G11450, OBART08G12240, OBART08G12520, OBART08G12540, OBART08G13160, OBART08G13280, OBART08G13720, OBART08G13730, OBART08G13790, OBART08G14240, OBART08G14400, OBART08G14470, OBART08G14720, OBART08G14730, OBART08G15790, OBART08G15830, OBART08G15840, OBART08G16000,
OBART08G17290, OBART08G17340, OBART08G17350, OBART08G17620, OBART08G17650, OBART08G18040, OBART08G18580, OBART08G18650, OBART08G18660, OBART08G20830, OBART08G21030, OBART08G21150, OBART08G22600, OBART08G22800, OBART08G23120, OBART08G23130, OBART08G23420, OBART08G23450, OBART08G23840, OBART08G23900, OBART09G00460, OBART09G02220, OBART09G02230, OBART09G03310, OBART09G04420,
OBART09G07110, OBART09G07300, OBART09G07470, OBART09G09350, OBART09G09360, OBART09G10240, OBART09G10630, OBART09G10790, OBART09G10890, OBART09G11300, OBART09G11990, OBART09G12050, OBART09G12340, OBART09G12570, OBART09G13090, OBART09G13270, OBART09G13300, OBART09G13470, OBART09G13790, OBART09G15200, OBART09G16740, OBART09G16960, OBART09G17280, OBART09G17420, OBART09G17620,
OBART09G18270, OBART09G18620, OBART09G18630, OBART09G18880, OBART09G18900, OBART09G19160, OBART09G19200, OBART09G19480, OBART09G20190, OBART10G01080, OBART10G02200, OBART10G02910, OBART10G03570, OBART10G03710, OBART10G04890, OBART10G05100, OBART10G05150, OBART10G05170, OBART10G05330, OBART10G05440, OBART10G06430, OBART10G06660, OBART10G06750, OBART10G06790, OBART10G07490,
OBART10G07570, OBART10G07980, OBART10G08000, OBART10G08920, OBART10G09640, OBART10G09830, OBART10G09840, OBART10G10430, OBART10G10480, OBART10G10940, OBART10G11060, OBART10G11390, OBART10G11640, OBART10G11650, OBART10G11750, OBART10G11840, OBART10G12900, OBART10G13240, OBART10G13750, OBART10G13770, OBART10G14450, OBART10G15080, OBART10G15870, OBART10G16190, OBART10G16900,
OBART10G17340, OBART10G17450, OBART10G17900, OBART10G18070, OBART10G18300, OBART10G18440, OBART10G18530, OBART10G18540, OBART10G18820, OBART10G19450, OBART11G00590, OBART11G01160, OBART11G01430, OBART11G01510, OBART11G01900, OBART11G03000, OBART11G03820, OBART11G04060, OBART11G04430, OBART11G05560, OBART11G05960, OBART11G06140, OBART11G08090, OBART11G08110, OBART11G09360,
OBART11G10760, OBART11G13750, OBART11G13840, OBART11G15160, OBART11G15240, OBART11G15670, OBART11G16040, OBART11G16290, OBART11G16540, OBART11G17810, OBART11G18410, OBART11G18810, OBART11G18820, OBART11G19400, OBART11G20390, OBART11G20400, OBART11G20440, OBART11G21920, OBART11G22240, OBART11G22550, OBART11G22940, OBART11G23000, OBART12G00470, OBART12G00480, OBART12G00900,
OBART12G01150, OBART12G03250, OBART12G03450, OBART12G03780, OBART12G03980, OBART12G04040, OBART12G04830, OBART12G04990, OBART12G05070, OBART12G05420, OBART12G06250, OBART12G06530, OBART12G06630, OBART12G06750, OBART12G07520, OBART12G07900, OBART12G08050, OBART12G08740, OBART12G08820, OBART12G10230, OBART12G10310, OBART12G10320, OBART12G12820, OBART12G13110, OBART12G13600,
OBART12G13610, OBART12G14550, OBART12G15340, OBART12G15580, OBART12G15720, OBART12G15950, OBART12G15980, OBART12G15990, OBART12G16950, OBART12G17070, OBART12G17230, OBART12G17260, OBART12G17410, OBART12G17460, OBART12G17820, OBART12G18050, OBART12G18450, OBART12G18530, OBART12G18810
